D-glycero-D-manno-heptose 7-phosphate biosynthesis in Candidatus Venteria ishoeyi

Class: Carbohydrate biosynthesis. Proteins placed by automatic annotation (unreviewed entries).

Sub-pathway: D-glycero-alpha-D-manno-heptose 7-phosphate and D-glycero-beta-D-manno-heptose 7-phosphate from sedoheptulose 7-phosphate
Step 1 of 1: D-sedoheptulose-7-phosphate isomerase (EC 5.3.1.28). Genes: gmhA (MBHS_01912, A0A1H6F7E5)
  2 D-sedoheptulose 7-phosphate = D-glycero-alpha-D-manno-heptose 7-phosphate + D-glycero-beta-D-manno-heptose 7-phosphate [RHEA:27489]
